Riboflavin biosynthesis in Epichloe festucae Fl1

Class: Cofactor biosynthesis. Proteins placed by automatic annotation (unreviewed entries).

Sub-pathway: 2-hydroxy-3-oxobutyl phosphate from D-ribulose 5-phosphate
Step 1 of 1: 3,4-dihydroxy-2-butanone-4-phosphate synthase (EC 4.1.99.12). Genes: RIB3 (C2857_006196, A0A7S9KLG8)
  D-ribulose 5-phosphate = (2S)-2-hydroxy-3-oxobutyl phosphate + formate + H(+) [RHEA:18457]

Sub-pathway: riboflavin from 2-hydroxy-3-oxobutyl phosphate and 5-amino-6-(D-ribitylamino)uracil
Step 1 of 2: 6,7-dimethyl-8-ribityllumazine synthase (EC 2.5.1.78). Genes: C2857_003321 (A0A7S9PVD1)
  (2S)-2-hydroxy-3-oxobutyl phosphate + 5-amino-6-(D-ribitylamino)uracil = 6,7-dimethyl-8-(1-D-ribityl)lumazine + phosphate + 2 H2O + H(+) [RHEA:26152]
